Pathway: Galactose metabolism - Plantactinospora sp. BB1
KEGG pathway plat00052
Organism: Plantactinospora sp. BB1 (Prokaryotes > Bacteria > Actinomycetota > Plantactinospora)
Projected from a reference pathway through KEGG orthologs, so not all of it need apply to this organism.
Class: Metabolism > Carbohydrate metabolism

## Galactose degradation, Leloir pathway, galactose => alpha-D-glucose-1P (module M00632, complete in this genome)
1. D-Galactose <=> alpha-D-Galactose (R10619, EC 5.1.3.3). Catalysed by aldose 1-epimerase: C6W10_29205.
2. alpha-D-Galactose => alpha-D-Galactose 1-phosphate. ATP + alpha-D-Galactose <=> ADP + alpha-D-Galactose 1-phosphate (R01092, EC 2.7.1.6). Catalysed by galactokinase: galK (C6W10_09495).
3. alpha-D-Galactose 1-phosphate + UDP-glucose <=> UDP-alpha-D-galactose + D-Glucose 1-phosphate. UDP-glucose + alpha-D-Galactose 1-phosphate <=> D-Glucose 1-phosphate + UDP-alpha-D-galactose (R00955, EC 2.7.7.12). Catalysed by UDPglucose--hexose-1-phosphate uridylyltransferase: galT (C6W10_23885).
4. UDP-alpha-D-galactose <=> UDP-glucose. UDP-glucose <=> UDP-alpha-D-galactose (R00291, EC 5.1.3.2). Catalysed by UDP-glucose 4-epimerase: C6W10_07875, C6W10_08840, galE (C6W10_09500), galE (C6W10_15285), C6W10_15900, C6W10_31295.

## Further reactions
* D-Galactonate => 2-Dehydro-3-deoxy-D-galactonate. D-Galactonate <=> 2-Dehydro-3-deoxy-D-galactonate + H2O (R03033, EC 4.2.1.6). Catalysed by galactonate dehydratase: C6W10_17560, C6W10_18050.
* D-Tagatose 6-phosphate <=> D-Tagatose 1,6-bisphosphate. D-Tagatose 6-phosphate + ATP <=> D-Tagatose 1,6-bisphosphate + ADP (R03236, EC 2.7.1.11). Catalysed by ATP-dependent phosphofructokinase / diphosphate-dependent phosphofructokinase: C6W10_26655.
* D-Tagatose 1,6-bisphosphate <=> Glycerone phosphate + D-Glyceraldehyde 3-phosphate (R01069, EC 4.1.2.40). Catalysed by D-tagatose-1,6-bisphosphate aldolase subunit GatZ/KbaZ: C6W10_20060.
* D-Galactose <=> D-Tagatose (R13545, EC 5.3.1.4). Catalysed by L-arabinose isomerase: C6W10_03695, C6W10_16890.
* Lactose => alpha-D-Glucose + D-Galactose. Lactose + H2O <=> alpha-D-Glucose + D-Galactose (R01678, EC 3.2.1.23). Catalysed by beta-galactosidase: C6W10_20945.
* alpha-D-Glucose <=> alpha-D-Glucose 6-phosphate. ATP + alpha-D-Glucose <=> ADP + alpha-D-Glucose 6-phosphate (R01786, EC 2.7.1.2). Catalysed by glucokinase: C6W10_05420, C6W10_07930, C6W10_11795, C6W10_13665, C6W10_26720.
* Galactan => D-Galactose. Galactan + H2O <=> D-Galactose + Galactan (R01105, EC 3.2.1.23). Catalysed by beta-galactosidase: C6W10_20945; beta-galactosidase: C6W10_04800, C6W10_14245, C6W10_21030, C6W10_25500.
* alpha-D-Galactosyl-(1->3)-1D-myo-inositol <=> D-Galactose + myo-Inositol. alpha-D-Galactosyl-(1->3)-1D-myo-inositol + H2O <=> myo-Inositol + D-Galactose (R01194, EC 3.2.1.22). Catalysed by alpha-galactosidase: C6W10_17535, C6W10_18080, C6W10_18085, C6W10_31525.
* Raffinose => Sucrose. Raffinose + H2O <=> D-Galactose + Sucrose (R01103, EC 3.2.1.22). Catalysed by alpha-galactosidase: C6W10_17535, C6W10_18080, C6W10_18085, C6W10_31525.
* Sucrose => D-Glucose + D-Fructose. Sucrose + H2O <=> D-Fructose + D-Glucose (R00801, EC 3.2.1.20). Catalysed by alpha-glucosidase: C6W10_09540, C6W10_09565, C6W10_22525, C6W10_31260.
* Melibiose => D-Galactose + D-Glucose. Melibiose + H2O <=> D-Galactose + D-Glucose (R01101, EC 3.2.1.22). Catalysed by alpha-galactosidase: C6W10_17535, C6W10_18080, C6W10_18085, C6W10_31525.
* Stachyose => D-Galactose + Raffinose. Stachyose + H2O <=> Raffinose + D-Galactose (R03634, EC 3.2.1.22). Catalysed by alpha-galactosidase: C6W10_17535, C6W10_18080, C6W10_18085, C6W10_31525.
* D-Gal alpha 1->6D-Gal alpha 1->6D-Glucose => Melibiose + D-Galactose. D-Gal alpha 1->6D-Gal alpha 1->6D-Glucose + H2O <=> D-Galactose + Melibiose (R05549, EC 3.2.1.22). Catalysed by alpha-galactosidase: C6W10_17535, C6W10_18080, C6W10_18085, C6W10_31525.
* D-Glucose 1-phosphate <=> UDP-glucose. UTP + D-Glucose 1-phosphate <=> Diphosphate + UDP-glucose (R00289, EC 2.7.7.9). Catalysed by UTP--glucose-1-phosphate uridylyltransferase: C6W10_09230.
* D-Glucose 1-phosphate <=> alpha-D-Glucose 6-phosphate (R00959, EC 5.4.2.2). Catalysed by phosphoglucomutase: C6W10_06330.
* 3-beta-D-Galactosyl-sn-glycerol <=> Glycerol + D-Galactose. 3-beta-D-Galactosyl-sn-glycerol + H2O <=> D-Galactose + Glycerol (R01104, EC 3.2.1.22). Catalysed by alpha-galactosidase: C6W10_17535, C6W10_18080, C6W10_18085, C6W10_31525.
* Epimelibiose <=> D-Mannose + D-Galactose. Epimelibiose + H2O <=> D-Mannose + D-Galactose (R01329, EC 3.2.1.22). Catalysed by alpha-galactosidase: C6W10_17535, C6W10_18080, C6W10_18085, C6W10_31525.
* Melibiitol <=> D-Sorbitol + D-Galactose. Melibiitol + H2O <=> D-Sorbitol + D-Galactose (R02926, EC 3.2.1.22). Catalysed by alpha-galactosidase: C6W10_17535, C6W10_18080, C6W10_18085, C6W10_31525.

## Modules complete in this genome
* Galactose degradation, Leloir pathway, galactose => alpha-D-glucose-1P (M00632)
* UDP-Gal biosynthesis, Gal => UDP-Gal (M00554)
